# Lysine biosynthesis - Bacillus albus
KEGG pathway balu00300
Organism: Bacillus albus (Prokaryotes > Bacteria > Bacilli > Bacillus)
The steps and any description are KEGG's general ones. This genome's genes are matched to them by orthology.
Class: Metabolism > Amino acid metabolism

[Lysine biosynthesis, acetyl-DAP pathway, aspartate => lysine (module M00525, complete in this genome)]
1) L-Aspartate => 4-Phospho-L-aspartate. ATP + L-Aspartate <=> ADP + 4-Phospho-L-aspartate (R00480, EC 2.7.2.4). Catalysed by aspartate kinase: QRY64_11185, dapG (QRY64_21630).
2) 4-Phospho-L-aspartate => L-Aspartate 4-semialdehyde. L-Aspartate 4-semialdehyde + Orthophosphate + NADP+ <=> 4-Phospho-L-aspartate + NADPH + H+ (R02291, EC 1.2.1.11). Catalysed by aspartate-semialdehyde dehydrogenase: QRY64_14435, asd (QRY64_21635).
3) L-Aspartate 4-semialdehyde => (2S,4S)-4-Hydroxy-2,3,4,5-tetrahydrodipicolinate. L-Aspartate 4-semialdehyde + Pyruvate <=> (2S,4S)-4-Hydroxy-2,3,4,5-tetrahydrodipicolinate + H2O (R10147, EC 4.3.3.7). Catalysed by 4-hydroxy-tetrahydrodipicolinate synthase: dapA (QRY64_16260), dapA (QRY64_21625).
4) (2S,4S)-4-Hydroxy-2,3,4,5-tetrahydrodipicolinate => 2,3,4,5-Tetrahydrodipicolinate. 2,3,4,5-Tetrahydrodipicolinate + NAD+ + H2O <=> (2S,4S)-4-Hydroxy-2,3,4,5-tetrahydrodipicolinate + NADH + H+ (R04198, EC 1.17.1.8). Catalysed by 4-hydroxy-tetrahydrodipicolinate reductase: dapB (QRY64_10075). Alternatively: 2,3,4,5-Tetrahydrodipicolinate + NADP+ + H2O <=> (2S,4S)-4-Hydroxy-2,3,4,5-tetrahydrodipicolinate + NADPH + H+ (R04199, EC 1.17.1.8). Catalysed by 4-hydroxy-tetrahydrodipicolinate reductase: dapB.
5) 2,3,4,5-Tetrahydrodipicolinate => N-Acetyl-L-2-amino-6-oxopimelate. 2,3,4,5-Tetrahydrodipicolinate + Acetyl-CoA + H2O <=> N-Acetyl-L-2-amino-6-oxopimelate + CoA (R04364, EC 2.3.1.89). Catalysed by tetrahydrodipicolinate N-acetyltransferase: dapD (QRY64_22795).
6) N-Acetyl-L-2-amino-6-oxopimelate => N6-Acetyl-LL-2,6-diaminoheptanedioate. N6-Acetyl-LL-2,6-diaminoheptanedioate + 2-Oxoglutarate <=> N-Acetyl-L-2-amino-6-oxopimelate + L-Glutamate (R04467, EC 2.6.1.-). Catalysed by aminotransferase: QRY64_22950.
7) N6-Acetyl-LL-2,6-diaminoheptanedioate <=> LL-2,6-Diaminoheptanedioate. N6-Acetyl-LL-2,6-diaminoheptanedioate + H2O <=> Acetate + LL-2,6-Diaminoheptanedioate (R02733, EC 3.5.1.47). Catalysed by N-acetyldiaminopimelate deacetylase: QRY64_22790.
8) LL-2,6-Diaminoheptanedioate <=> meso-2,6-Diaminoheptanedioate (R02735, EC 5.1.1.7). Catalysed by diaminopimelate epimerase: dapF (QRY64_27630).
9) meso-2,6-Diaminoheptanedioate => L-Lysine. meso-2,6-Diaminoheptanedioate <=> L-Lysine + CO2 (R00451, EC 4.1.1.20). Catalysed by diaminopimelate decarboxylase: lysA (QRY64_09520).

[Lysine biosynthesis, succinyl-DAP pathway, aspartate => lysine (module M00016, partly present)]
1) L-Aspartate => 4-Phospho-L-aspartate. Reaction R00480 (QRY64_11185, dapG), as in step 1 of module M00525.
2) 4-Phospho-L-aspartate => L-Aspartate 4-semialdehyde. Reaction R02291 (QRY64_14435, asd), as in step 2 of module M00525.
3) L-Aspartate 4-semialdehyde => (2S,4S)-4-Hydroxy-2,3,4,5-tetrahydrodipicolinate. Reaction R10147 (dapA), as in step 3 of module M00525.
4) (2S,4S)-4-Hydroxy-2,3,4,5-tetrahydrodipicolinate => 2,3,4,5-Tetrahydrodipicolinate. Reaction R04198 (dapB), as in step 4 of module M00525. Alternatively: Reaction R04199 (dapB), as in step 4 of module M00525.
5) 2,3,4,5-Tetrahydrodipicolinate => N-Succinyl-2-L-amino-6-oxoheptanedioate. Reaction R04365. No gene is listed for this step.
6) N-Succinyl-2-L-amino-6-oxoheptanedioate <=> N-Succinyl-LL-2,6-diaminoheptanedioate. N-Succinyl-LL-2,6-diaminoheptanedioate + 2-Oxoglutarate <=> N-Succinyl-2-L-amino-6-oxoheptanedioate + L-Glutamate (R04475, EC 2.6.1.17). Catalysed by acetylornithine/N-succinyldiaminopimelate aminotransferase: QRY64_17210, QRY64_23585.
7) N-Succinyl-LL-2,6-diaminoheptanedioate => LL-2,6-Diaminoheptanedioate. N-Succinyl-LL-2,6-diaminoheptanedioate + H2O <=> Succinate + LL-2,6-Diaminoheptanedioate (R02734, EC 3.5.1.18). Catalysed by succinyl-diaminopimelate desuccinylase: pepV (QRY64_26470).
8) LL-2,6-Diaminoheptanedioate <=> meso-2,6-Diaminoheptanedioate. Reaction R02735 (dapF), as in step 8 of module M00525.
9) meso-2,6-Diaminoheptanedioate => L-Lysine. Reaction R00451 (lysA), as in step 9 of module M00525.

[Further reactions]
  2,3,4,5-Tetrahydrodipicolinate <=> LL-2,6-Diaminoheptanedioate. LL-2,6-Diaminoheptanedioate + 2-Oxoglutarate <=> 2,3,4,5-Tetrahydrodipicolinate + L-Glutamate + H2O (R07613, EC 2.6.1.83). Catalysed by LL-diaminopimelate aminotransferase: QRY64_16600.
  meso-2,6-Diaminoheptanedioate => UDP-N-acetylmuramoyl-L-alanyl-gamma-D-glutamyl-meso-2,6-diaminopimelate. ATP + UDP-N-acetylmuramoyl-L-alanyl-D-glutamate + meso-2,6-Diaminoheptanedioate <=> ADP + Orthophosphate + UDP-N-acetylmuramoyl-L-alanyl-gamma-D-glutamyl-meso-2,6-diaminopimelate (R02788, EC 6.3.2.13). Catalysed by UDP-N-acetylmuramoyl-L-alanyl-D-glutamate--2,6-diaminopimelate ligase: QRY64_15070, murE (QRY64_22460).
  UDP-N-acetylmuramoyl-L-alanyl-gamma-D-glutamyl-meso-2,6-diaminopimelate => UDP-N-acetylmuramoyl-L-alanyl-D-glutamyl-6-carboxy-L-lysyl-D-alanyl-D-alanine. ATP + UDP-N-acetylmuramoyl-L-alanyl-gamma-D-glutamyl-meso-2,6-diaminopimelate + D-Alanyl-D-alanine <=> ADP + Orthophosphate + UDP-N-acetylmuramoyl-L-alanyl-D-glutamyl-6-carboxy-L-lysyl-D-alanyl-D-alanine (R04617, EC 6.3.2.10). Catalysed by UDP-N-acetylmuramoyl-tripeptide--D-alanyl-D-alanine ligase: murF (QRY64_03650), murF (QRY64_13340).
  L-Homoserine <=> L-Aspartate 4-semialdehyde. L-Homoserine + NAD+ <=> L-Aspartate 4-semialdehyde + NADH + H+ (R01773, EC 1.1.1.3). Catalysed by homoserine dehydrogenase: QRY64_11965, QRY64_15160, QRY64_29800.
  L-Homoserine <=> L-Aspartate 4-semialdehyde. L-Homoserine + NADP+ <=> L-Aspartate 4-semialdehyde + NADPH + H+ (R01775, EC 1.1.1.3). Catalysed by homoserine dehydrogenase: QRY64_11965, QRY64_15160, QRY64_29800.

[Modules complete in this genome]
  Lysine biosynthesis, DAP aminotransferase pathway, aspartate => lysine (M00527)
  Lysine biosynthesis, acetyl-DAP pathway, aspartate => lysine (M00525)
